C5-Branched dibasic acid metabolism - Vibrio qinghaiensis
KEGG pathway vqi00660
Organism: Vibrio qinghaiensis (Prokaryotes > Bacteria > other Gammaproteobacteria > Vibrio)
Projected from a reference pathway through KEGG orthologs, so not all of it need apply to this organism.
Class: Metabolism > Carbohydrate metabolism

## Isoleucine biosynthesis, pyruvate => 2-oxobutanoate (module M00535, partly present)
(1) Pyruvate => (R)-2-Methylmalate. Reaction R07399. No gene is listed for this step.
(2) (R)-2-Methylmalate <=> 2-Methylmaleate. (R)-2-Methylmalate <=> 2-Methylmaleate + H2O (R03896, EC 4.2.1.35). Catalysed by 3-isopropylmalate/(R)-2-methylmalate dehydratase large subunit: leuC (CCZ37_10920); 3-isopropylmalate/(R)-2-methylmalate dehydratase small subunit: leuD (CCZ37_10925).
(3) 2-Methylmaleate <=> D-erythro-3-Methylmalate. 2-Methylmaleate + H2O <=> D-erythro-3-Methylmalate (R03898, EC 4.2.1.35). Catalysed by 3-isopropylmalate/(R)-2-methylmalate dehydratase large subunit: leuC; 3-isopropylmalate/(R)-2-methylmalate dehydratase small subunit: leuD.
(4) D-erythro-3-Methylmalate <=> 2-Oxobutanoate. 2-Oxobutanoate + CO2 + NADH + H+ <=> D-erythro-3-Methylmalate + NAD+ (R00994, EC 1.1.1.85). Catalysed by 3-isopropylmalate dehydrogenase: leuB (CCZ37_10915).

## Further reactions
Pyruvate => (S)-2-Acetolactate. (S)-2-Acetolactate + CO2 <=> 2 Pyruvate (R00226, EC 2.2.1.6). Catalysed by acetolactate synthase I/II/III large subunit: CCZ37_00100, ilvB (CCZ37_10885), alsS (CCZ37_13985); acetolactate synthase I/III small subunit: CCZ37_10880; acetolactate synthase II small subunit: CCZ37_00095.
(S)-2-Acetolactate => (R)-Acetoin. (S)-2-Acetolactate <=> (R)-Acetoin + CO2 (R02948, EC 4.1.1.5). Catalysed by acetolactate decarboxylase: budA (CCZ37_13990).
Itaconate <=> Itaconyl-CoA. ATP + Itaconate + CoA <=> ADP + Orthophosphate + Itaconyl-CoA (R02404, EC 6.2.1.5). Catalysed by succinyl-CoA synthetase alpha subunit: CCZ37_09040; succinyl-CoA synthetase beta subunit: CCZ37_09045.
